Flaviflexus salsibiostraticola KCTC 33148

Carbohydrate-active enzymes of this genome, by CAZy family (locus or protein name [GenBank protein]).
Taxonomy ID: 1282737
Lineage: cellular organisms; Bacteria; Bacillati; Actinomycetota; Actinomycetes; Actinomycetales; Actinomycetaceae; Flaviflexus
Glycoside Hydrolases (GH) in 16 proteins; GlycosylTransferases (GT) in 35 proteins; Polysaccharide Lyases (PL) in 1 proteins; Carbohydrate Esterases (CE) in 2 proteins; Carbohydrate-Binding Modules (CBM) in 5 proteins

GH4
  EJO69_11960 [AZN30939.1]
GH13
  EJO69_01840 (TreY) [AZN29179.1]
  EJO69_05920 [AZN29890.1]
  EJO69_05900 [AZN31078.1]
  EJO69_05905 (TreS) [AZN29887.1]
  EJO69_08620 [AZN30361.1]
GH15
  EJO69_05420 [AZN29807.1]
  EJO69_07760 [AZN30208.1]
GH77
  EJO69_05260 (MalQ) [AZN29782.1]
GHnc
  EJO69_05740 [AZN31074.1]
  EJO69_10385 [AZN30663.1]
GT2
  EJO69_00935 [AZN29019.1]
  EJO69_11510 [AZN30861.1]
  EJO69_08870 [AZN31134.1]
  EJO69_11475 [AZN30854.1]
  EJO69_11350 [AZN30831.1]
  EJO69_11380 [AZN30837.1]
  EJO69_02560 (fragment) [AZN31022.1]
  EJO69_11540 [AZN30866.1]
  EJO69_05165 [AZN29764.1]
GT4
  EJO69_04190 [AZN29597.1]
  EJO69_11425 [AZN30846.1]
  EJO69_00955 [AZN29022.1]
  EJO69_11515 [AZN30862.1]
  EJO69_09975 [AZN30589.1]
  EJO69_11400 [AZN30841.1]
  EJO69_01505 (GlgA) [AZN29119.1]
  EJO69_01925 [AZN29190.1]
  EJO69_03235 [AZN29431.1]
  EJO69_10310 [AZN30650.1]
  EJO69_11485 [AZN30856.1]
  EJO69_05055 [AZN29746.1]
  EJO69_11410 [AZN30843.1]
  EJO69_00925 [AZN29017.1]
  EJO69_02105 [AZN29225.1]
GT26+GT2+GT2
  EJO69_00965 [AZN29024.1]
GT28
  EJO69_00515 [AZN28949.1]
GT35
  EJO69_07120 (GlgP) [AZN30104.1]
GT39
  EJO69_10355 [AZN30659.1]
GT51
  EJO69_09050 [AZN30434.1]
  EJO69_08175 [AZN30287.1]
GT119
  EJO69_00510 [AZN28948.1]
  EJO69_08480 [AZN30337.1]
GTnc
  EJO69_11470 [AZN30853.1]
  EJO69_02780 [AZN29347.1]
PL42
  EJO69_05305 [AZN29787.1]
CE9
  EJO69_06115 [AZN29928.1]
CE14
  EJO69_10635 (McA) [AZN30708.1]
CBM48+GH13
  EJO69_01845 (GlgX) [AZN29180.1]
  EJO69_05885 (GlgX) [AZN31077.1]
  EJO69_05910 (GlgB) (fragment) [AZN29888.1]
  EJO69_01835 (TreZ) [AZN29178.1]
CBM50+CBM50+CBM50+CBM50+GH23
  EJO69_01290 [AZN29083.1]